Glycosylphosphatidylinositol-anchor biosynthesis in Punctularia strigosozonata HHB-11173 SS5

Class: Glycolipid biosynthesis. Proteins placed by automatic annotation (unreviewed entries).

Other members. Genes: PUNSTDRAFT_55922 (R7S3M7)
